AMP biosynthesis via de novo pathway in Lactobacillus helveticus DPC 4571

Class: Purine metabolism. Proteins placed by automatic annotation (unreviewed entries).

Sub-pathway: AMP from IMP
Step 2 of 2: adenylosuccinate lyase (EC 4.3.2.2). Genes: lhv_2029 (A8YTK3)
  (2S)-2-[5-amino-1-(5-phospho-beta-D-ribosyl)imidazole-4-carboxamido]succinate = 5-amino-1-(5-phospho-beta-D-ribosyl)imidazole-4-carboxamide + fumarate [RHEA:23920]
  N(6)-(1,2-dicarboxyethyl)-AMP = fumarate + AMP [RHEA:16853]
